MapMan bin: Protein homeostasis > ubiquitin-proteasome system > membrane-associated protein degradation > ER-associated protein degradation (ERAD) > substrate processing > ubiquitin-binding adaptor (UFD3)
Species: Spirodela polyrhiza
Database: MapMan bin assignment (PLAZA 5.0)
Identifier: 19.2.4.2.3.2
Parent bin: Protein homeostasis > ubiquitin-proteasome system > membrane-associated protein degradation > ER-associated protein degradation (ERAD) > substrate processing

Genes assigned to this bin (1):
- Spipo2G0114000
